Organism: Magnolia biondii
Source: MapMan bin assignment (PLAZA 5.0)

Genes assigned to this bin (1):
- MBI03_g37948_MAGBIO

MapMan bin: Protein homeostasis > autophagy > phagophore expansion > membrane shuttling > ATG9-transport factor (ATG27)
Identifier: 19.3.3.5.2
Parent bin: Protein homeostasis > autophagy > phagophore expansion > membrane shuttling
